Folate biosynthesis - Polaribacter sp. Q13
KEGG pathway polq00790
Organism: Polaribacter sp. Q13 (Prokaryotes > Bacteria > Bacteroidota > Polaribacter)
Genes are placed on KEGG's reference pathway by orthology. The organism may not use every step.
Class: Metabolism > Metabolism of cofactors and vitamins

[Tetrahydrofolate biosynthesis, GTP => THF (module M00126, partly present)]
1. GTP => Formamidopyrimidine nucleoside triphosphate. GTP + H2O <=> Formamidopyrimidine nucleoside triphosphate (R00428, EC 3.5.4.16). Catalysed by GTP cyclohydrolase IA: folE (JOP69_00295), folE (JOP69_15900).
2. Formamidopyrimidine nucleoside triphosphate => 2,5-Diaminopyrimidine nucleoside triphosphate. Formamidopyrimidine nucleoside triphosphate + H2O <=> 2,5-Diaminopyrimidine nucleoside triphosphate + Formate (R05046, EC 3.5.4.16). Catalysed by GTP cyclohydrolase IA: folE.
3. 2,5-Diaminopyrimidine nucleoside triphosphate <=> 2,5-Diamino-6-(5'-triphosphoryl-3',4'-trihydroxy-2'-oxopentyl)-amino-4-oxopyrimidine (R05048, EC 3.5.4.16). Catalysed by GTP cyclohydrolase IA: folE.
4. 2,5-Diamino-6-(5'-triphosphoryl-3',4'-trihydroxy-2'-oxopentyl)-amino-4-oxopyrimidine => 7,8-Dihydroneopterin 3'-triphosphate. 7,8-Dihydroneopterin 3'-triphosphate + H2O <=> 2,5-Diamino-6-(5'-triphosphoryl-3',4'-trihydroxy-2'-oxopentyl)-amino-4-oxopyrimidine (R04639, EC 3.5.4.16). Catalysed by GTP cyclohydrolase IA: folE.
5. 7,8-Dihydroneopterin 3'-triphosphate => Dihydroneopterin phosphate. Reaction R04638. No gene is listed for this step.
6. Dihydroneopterin phosphate => 7,8-Dihydroneopterin. Reaction R04621. No gene is listed for this step.
Alternative to steps 5-6: 7,8-Dihydroneopterin 3'-triphosphate => 7,8-Dihydroneopterin. 7,8-Dihydroneopterin 3'-triphosphate + 3 H2O <=> 7,8-Dihydroneopterin + 3 Orthophosphate (R04620, EC 3.1.3.1). Catalysed by alkaline phosphatase: JOP69_09825; alkaline phosphatase D: JOP69_05265, JOP69_09265.
7. 7,8-Dihydroneopterin => 6-(Hydroxymethyl)-7,8-dihydropterin. 7,8-Dihydroneopterin <=> Glycolaldehyde + 6-(Hydroxymethyl)-7,8-dihydropterin (R03504, EC 4.1.2.25). Catalysed by 7,8-dihydroneopterin aldolase/epimerase/oxygenase: folB (JOP69_10820).
8. 6-(Hydroxymethyl)-7,8-dihydropterin => 6-Hydroxymethyl-7,8-dihydropterin diphosphate. Reaction R03503. No gene is listed for this step.
9. From the product of step 7: 6-(Hydroxymethyl)-7,8-dihydropterin => Dihydropteroate. 6-(Hydroxymethyl)-7,8-dihydropterin + 4-Aminobenzoate <=> Dihydropteroate + H2O (R03066, EC 2.5.1.15). Catalysed by dihydropteroate synthase: folP (JOP69_15305).
10. From the product of step 8: 6-Hydroxymethyl-7,8-dihydropterin diphosphate => Dihydropteroate. 6-Hydroxymethyl-7,8-dihydropterin diphosphate + 4-Aminobenzoate <=> Diphosphate + Dihydropteroate (R03067, EC 2.5.1.15). Catalysed by dihydropteroate synthase: folP.
11. Dihydropteroate => Dihydrofolate. ATP + Dihydropteroate + L-Glutamate <=> ADP + Orthophosphate + Dihydrofolate (R02237, EC 6.3.2.12, 6.3.2.17). Catalysed by dihydrofolate synthase / folylpolyglutamate synthase: JOP69_08785.
12. Dihydrofolate <=> Tetrahydrofolate. Tetrahydrofolate + NAD+ <=> Dihydrofolate + NADH + H+ (R00936, EC 1.5.1.3). Catalysed by dihydrofolate reductase: JOP69_09160. Alternatively: Tetrahydrofolate + NADP+ <=> Dihydrofolate + NADPH + H+ (R00939, EC 1.5.1.3). Catalysed by dihydrofolate reductase: JOP69_09160.

[PreQ1 biosynthesis, GTP => 7-Aminomethyl-7-deazaguanine (module M00988, partly present)]
1. GTP => Formamidopyrimidine nucleoside triphosphate. Reaction R00428 (folE), as in step 1 of module M00126.
2. Formamidopyrimidine nucleoside triphosphate => 2,5-Diaminopyrimidine nucleoside triphosphate. Reaction R05046 (folE), as in step 2 of module M00126.
3. 2,5-Diaminopyrimidine nucleoside triphosphate => 2,5-Diamino-6-(5'-triphosphoryl-3',4'-trihydroxy-2'-oxopentyl)-amino-4-oxopyrimidine. Reaction R05048 (folE), as in step 3 of module M00126.
4. 2,5-Diamino-6-(5'-triphosphoryl-3',4'-trihydroxy-2'-oxopentyl)-amino-4-oxopyrimidine => 7,8-Dihydroneopterin 3'-triphosphate. Reaction R04639 (folE), as in step 4 of module M00126.
5. 7,8-Dihydroneopterin 3'-triphosphate => 6-Carboxy-5,6,7,8-tetrahydropterin. 7,8-Dihydroneopterin 3'-triphosphate + H2O <=> 6-Carboxy-5,6,7,8-tetrahydropterin + Acetaldehyde + Triphosphate (R09959, EC 4.1.2.50). Catalysed by 6-pyruvoyltetrahydropterin/6-carboxytetrahydropterin synthase: JOP69_07145, JOP69_12840.
6. 6-Carboxy-5,6,7,8-tetrahydropterin => 7-Carboxy-7-carbaguanine. 6-Carboxy-5,6,7,8-tetrahydropterin <=> 7-Carboxy-7-carbaguanine + Ammonia (R10002, EC 4.3.99.3). Catalysed by 7-carboxy-7-deazaguanine synthase: JOP69_14715, JOP69_17085.
7. 7-Carboxy-7-carbaguanine => 7-Cyano-7-carbaguanine. Reaction R09978. No gene is listed for this step.
8. 7-Cyano-7-carbaguanine => 7-Aminomethyl-7-carbaguanine. Reaction R07605. No gene is listed for this step.

[Molybdenum cofactor biosynthesis, GTP => molybdenum cofactor (module M00880, partly present)]
1. GTP => (8S)-3',8-Cyclo-7,8-dihydroguanosine 5'-triphosphate. GTP + S-Adenosyl-L-methionine + Reduced acceptor <=> (8S)-3',8-Cyclo-7,8-dihydroguanosine 5'-triphosphate + 5'-Deoxyadenosine + L-Methionine + Acceptor (R09394, EC 4.1.99.22). Catalysed by GTP 3',8-cyclase: moaA (JOP69_13735).
2. (8S)-3',8-Cyclo-7,8-dihydroguanosine 5'-triphosphate => Precursor Z. (8S)-3',8-Cyclo-7,8-dihydroguanosine 5'-triphosphate + H2O <=> Precursor Z + Diphosphate (R11372, EC 4.6.1.17). Catalysed by cyclic pyranopterin monophosphate synthase: moaC (JOP69_13750).
3. Precursor Z => Molybdopterin. Precursor Z + 2 Thiocarboxy-[sulfur-carrier protein] <=> Molybdopterin + 2 Sulfur-carrier protein (R09395, EC 2.8.1.12). Catalysed by molybdopterin synthase catalytic subunit: JOP69_11040.
4. Molybdopterin => Adenylated molybdopterin. Reaction R09726. No gene is listed for this step.
5. Adenylated molybdopterin => Molybdoenzyme molybdenum cofactor. Adenylated molybdopterin + Molybdate <=> Molybdoenzyme molybdenum cofactor + AMP + H2O (R09735, EC 2.10.1.1). Catalysed by molybdopterin molybdotransferase: JOP69_13740.

[Further reactions]
GTP => 2,5-Diamino-6-(5-phospho-D-ribosylamino)pyrimidin-4(3H)-one. GTP + 4 H2O <=> Formate + 2,5-Diamino-6-(5-phospho-D-ribosylamino)pyrimidin-4(3H)-one + 2 Orthophosphate (R00425, EC 3.5.4.25). Catalysed by GTP cyclohydrolase II: ribA (JOP69_10480); 3,4-dihydroxy 2-butanone 4-phosphate synthase / GTP cyclohydrolase II: ribB (JOP69_17640).
7,8-Dihydroneopterin 3'-triphosphate => 6-Pyruvoyltetrahydropterin. 7,8-Dihydroneopterin 3'-triphosphate <=> 6-Pyruvoyltetrahydropterin + Triphosphate (R04286, EC 4.2.3.12). Catalysed by 6-pyruvoyltetrahydropterin/6-carboxytetrahydropterin synthase: JOP69_07145, JOP69_12840.
7,8-Dihydroneopterin => 7,8-Dihydroxanthopterin. 7,8-Dihydroneopterin + Oxygen <=> 7,8-Dihydroxanthopterin + Formate + Glycolaldehyde (R11037, EC 1.13.11.81). Catalysed by 7,8-dihydroneopterin aldolase/epimerase/oxygenase: folB.
7,8-Dihydroneopterin <=> 7,8-Dihydromonapterin (R11073, EC 5.1.99.8). Catalysed by 7,8-dihydroneopterin aldolase/epimerase/oxygenase: folB.
Dihydrofolate <=> Folate. Dihydrofolate + NAD+ <=> Folate + NADH + H+ (R02235, EC 1.5.1.3). Catalysed by dihydrofolate reductase: JOP69_09160.
Folate => Tetrahydrofolate. Tetrahydrofolate + 2 NAD+ <=> Folate + 2 NADH + 2 H+ (R00937, EC 1.5.1.3). Catalysed by dihydrofolate reductase: JOP69_09160.
Tetrahydrofolate <=> THF-L-glutamate. ATP + Tetrahydrofolate + L-Glutamate <=> ADP + Orthophosphate + THF-L-glutamate (R00942, EC 6.3.2.17). Catalysed by dihydrofolate synthase / folylpolyglutamate synthase: JOP69_08785.
Folate => Tetrahydrofolate. Tetrahydrofolate + 2 NADP+ <=> Folate + 2 NADPH + 2 H+ (R00940, EC 1.5.1.3). Catalysed by dihydrofolate reductase: JOP69_09160.
Dihydrofolate <=> Folate. Dihydrofolate + NADP+ <=> Folate + NADPH + H+ (R02236, EC 1.5.1.3). Catalysed by dihydrofolate reductase: JOP69_09160.
4a-Hydroxytetrahydrobiopterin => Dihydrobiopterin. 4a-Hydroxytetrahydrobiopterin <=> Dihydrobiopterin + H2O (R04734, EC 4.2.1.96). Catalysed by 4a-hydroxytetrahydrobiopterin dehydratase: JOP69_17395.
7,8-Dihydrobiopterin => Tetrahydrobiopterin. Tetrahydrobiopterin + NADP+ <=> 7,8-Dihydrobiopterin + NADPH + H+ (R11765, EC 1.5.1.3). Catalysed by dihydrofolate reductase: JOP69_09160.
Molybdoenzyme molybdenum cofactor => Guanylyl molybdenum cofactor. Molybdoenzyme molybdenum cofactor + GTP <=> Guanylyl molybdenum cofactor + Diphosphate (R11581, EC 2.7.7.77). Catalysed by molybdenum cofactor guanylyltransferase: JOP69_13755.
Molybdoenzyme molybdenum cofactor => Cytidylyl molybdenum cofactor. Molybdoenzyme molybdenum cofactor + CTP <=> Cytidylyl molybdenum cofactor + Diphosphate (R11582, EC 2.7.7.76). Catalysed by molybdenum cofactor cytidylyltransferase: JOP69_10010.
Chorismate => 4-Amino-4-deoxychorismate. Chorismate + L-Glutamine <=> 4-Amino-4-deoxychorismate + L-Glutamate (R01716, EC 2.6.1.85). Catalysed by para-aminobenzoate synthetase component I: JOP69_10605.
THF-polyglutamate <=> THF-polyglutamate. ATP + THF-polyglutamate(n) + L-Glutamate <=> ADP + Orthophosphate + THF-polyglutamate(n+1) (R04241, EC 6.3.2.17). Catalysed by dihydrofolate synthase / folylpolyglutamate synthase: JOP69_08785.
